Q6AVM8
Organism: Oryza sativa Japonica Group

Ligands in cell-cell communication lists:
- A3C7Z3: listed by PlantPhoneDB; from orthologs
- LTP (Non-specific lipid-transfer protein 1): listed by PlantPhoneDB; from orthologs
- LTP110-A (Non-specific lipid-transfer protein 3): listed by PlantPhoneDB; from orthologs
- LTP2-A (Non-specific lipid-transfer protein 2A): listed by PlantPhoneDB; from orthologs
- LTP2-B (Non-specific lipid-transfer protein 2B): listed by PlantPhoneDB; from orthologs
- Os11g0114900: listed by PlantPhoneDB; from orthologs
- Os11g0116000: listed by PlantPhoneDB; from orthologs
- Os11g0427800: listed by PlantPhoneDB; from orthologs
- Os12g0114500 (Non-specific lipid-transfer protein 4): listed by PlantPhoneDB; from orthologs
- Os12g0115300: listed by PlantPhoneDB; from orthologs
- Q0IQK7: listed by PlantPhoneDB; from orthologs
- Q0IV34: listed by PlantPhoneDB; from orthologs